# RNA biosynthesis > transcriptional regulation > Homeobox  transcription factor superfamily > transcription factor (WOX)

Organism: Elaeis guineensis
Source: MapMan bin assignment (PLAZA 5.0)

Genes assigned to this bin (17):
p5.00_sc00003_p0051, p5.00_sc00003_p0123, p5.00_sc00007_p0181, p5.00_sc00014_p0193, p5.00_sc00017_p0004, p5.00_sc00024_p0066, p5.00_sc00033_p0173, p5.00_sc00065_p0018, p5.00_sc00083_p0032, p5.00_sc00084_p0038, p5.00_sc00099_p0131, p5.00_sc00254_p0021, p5.00_sc00355_p0006, p5.00_sc01117_p0001, p5.00_sc01147_p0001, p5.00_sc01590_p0001, p5.00_sc08740_p0001

Identifier: 15.5.3.6
Parent bin: RNA biosynthesis > transcriptional regulation > Homeobox  transcription factor superfamily
